CTP biosynthesis via de novo pathway in Thiothrix nivea DSM 5205

Class: Pyrimidine metabolism. Proteins placed by automatic annotation (unreviewed entries).

Sub-pathway: UDP from UMP (UMPK route)
Step 1 of 1: UMP kinase (EC 2.7.4.22). Genes: pyrH (Thini_3965, A0A656HN38)
  UMP + ATP = UDP + ADP [RHEA:24400]

Sub-pathway: CTP from UDP
Step 2 of 2: CTP synthase (glutamine hydrolyzing) (EC 6.3.4.2). Genes: pyrG (Thini_4165, A0A656HJM2)
  UTP + L-glutamine + ATP + H2O = CTP + L-glutamate + ADP + phosphate + 2 H(+) [RHEA:26426]
  UTP + NH4(+) + ATP = CTP + ADP + phosphate + 2 H(+) [RHEA:16597]
  L-glutamine + H2O = L-glutamate + NH4(+) [RHEA:15889]
